Pathway: Propanoate metabolism - Actinomyces howellii
KEGG pathway ahw00640
Organism: Actinomyces howellii (Prokaryotes > Bacteria > Actinomycetota > Actinomyces)
Derived from the reference map by orthology, which does not show that the pathway is active here.
Class: Metabolism > Carbohydrate metabolism

[Reactions]
- 3-Oxopropanoate => Acetyl-CoA. 3-Oxopropanoate + CoA + NAD+ <=> Acetyl-CoA + CO2 + NADH + H+ (R00705, EC 1.2.1.18, 1.2.1.27). Catalysed by malonate-semialdehyde dehydrogenase (acetylating) / methylmalonate-semialdehyde dehydrogenase: mmsA (NCTC11636_01032).
- 3-Oxopropanoate => Acetyl-CoA. 3-Oxopropanoate + CoA + NADP+ <=> Acetyl-CoA + CO2 + NADPH + H+ (R00706, EC 1.2.1.18). Catalysed by malonate-semialdehyde dehydrogenase (acetylating) / methylmalonate-semialdehyde dehydrogenase: mmsA.
- Propanoyl-CoA => (S)-Methylmalonyl-CoA. ATP + Propanoyl-CoA + HCO3- <=> ADP + Orthophosphate + (S)-Methylmalonyl-CoA (R01859, EC 6.4.1.3). Catalysed by propionyl-CoA carboxylase beta subunit: accD5 (NCTC11636_00339); acetyl-CoA/propionyl-CoA/long-chain acyl-CoA carboxylase, biotin carboxylase, biotin carboxyl carrier protein: accC (NCTC11636_00338).
- (Z)-But-2-ene-1,2,3-tricarboxylate <=> (2S,3R)-3-Hydroxybutane-1,2,3-tricarboxylate. (2S,3R)-3-Hydroxybutane-1,2,3-tricarboxylate <=> (Z)-But-2-ene-1,2,3-tricarboxylate + H2O (R04425, EC 4.2.1.99). Catalysed by aconitate hydratase A / 2-methylisocitrate dehydratase: acnA (NCTC11636_00507).
- Propanoyl-CoA <=> Propionyladenylate. Propionyladenylate + CoA <=> AMP + Propanoyl-CoA (R00926, EC 6.2.1.1). Catalysed by acetyl-CoA synthetase: acsA (NCTC11636_00887).
- Propionyladenylate <=> Propanoate. ATP + Propanoate <=> Diphosphate + Propionyladenylate (R01354, EC 6.2.1.1). Catalysed by acetyl-CoA synthetase: acsA.
- Propanoyl-CoA => 2-Oxobutanoate. 2 Oxidized ferredoxin + 2-Oxobutanoate + CoA <=> 2 Reduced ferredoxin + Propanoyl-CoA + CO2 + 2 H+ (R01199, EC 1.2.7.1). Catalysed by pyruvate ferredoxin oxidoreductase alpha subunit: porA (NCTC11636_00500); pyruvate ferredoxin oxidoreductase beta subunit: porB (NCTC11636_00499); pyruvate ferredoxin oxidoreductase gamma subunit: porC (NCTC11636_00501).
- Propanoyl phosphate <=> Propanoyl-CoA. Propanoyl-CoA + Orthophosphate <=> Propanoyl phosphate + CoA (R00921, EC 2.3.1.8). Catalysed by phosphate acetyltransferase: pta (NCTC11636_01054).
- 2-Oxobutanoate <=> Propanoyl-CoA. 2-Oxobutanoate + CoA <=> Propanoyl-CoA + Formate (R06987, EC 2.3.1.54). Catalysed by formate C-acetyltransferase: pflB_1 (NCTC11636_00248).
- Enzyme N6-(dihydrolipoyl)lysine => Enzyme N6-(lipoyl)lysine. Enzyme N6-(dihydrolipoyl)lysine + NAD+ <=> Enzyme N6-(lipoyl)lysine + NADH + H+ (R07618, EC 1.8.1.4). Catalysed by dihydrolipoyl dehydrogenase: pdhD (NCTC11636_00241).
- Propanoate <=> Propanoyl phosphate. ATP + Propanoate <=> ADP + Propanoyl phosphate (R01353, EC 2.7.2.1). Catalysed by acetate kinase: ackA (NCTC11636_01055).
- Acetyl-CoA => Malonyl-CoA. ATP + Acetyl-CoA + HCO3- <=> ADP + Orthophosphate + Malonyl-CoA (R00742, EC 6.4.1.2). Catalysed by acetyl-CoA/propionyl-CoA/long-chain acyl-CoA carboxylase, biotin carboxylase, biotin carboxyl carrier protein: accC.
- (S)-Methylmalonate semialdehyde => Propanoyl-CoA. (S)-Methylmalonate semialdehyde + CoA + NAD+ <=> Propanoyl-CoA + CO2 + NADH + H+ (R00935, EC 1.2.1.27). Catalysed by malonate-semialdehyde dehydrogenase (acetylating) / methylmalonate-semialdehyde dehydrogenase: mmsA.
- Succinate <=> Succinyl-CoA. ATP + Succinate + CoA <=> ADP + Orthophosphate + Succinyl-CoA (R00405, EC 6.2.1.5). Catalysed by succinyl-CoA synthetase alpha subunit: sucD (NCTC11636_02521); succinyl-CoA synthetase beta subunit: sucC (NCTC11636_02520).
- 2-Hydroxybutanoic acid <=> 2-Oxobutanoate. 2-Hydroxybutanoic acid + NAD+ <=> 2-Oxobutanoate + NADH + H+ (R01000, EC 1.1.1.27). Catalysed by L-lactate dehydrogenase: ldh2 (NCTC11636_00086).
